7-cyano-7-deazaguanine biosynthesis in Microcystis aeruginosa NIES-843

Class: Purine metabolism. Proteins placed by automatic annotation (unreviewed entries).

Member: 6-carboxytetrahydropterin synthase (EC 4.1.2.50). Genes: MAE_12110 (B0JSY9)
  7,8-dihydroneopterin 3'-triphosphate + H2O = 6-carboxy-5,6,7,8-tetrahydropterin + triphosphate + acetaldehyde + 2 H(+) [RHEA:27966]
Member: 7-carboxy-7-deazaguanine synthase (EC 4.3.99.3). Genes: queE (MAE_25790, B0JIA3)
  6-carboxy-5,6,7,8-tetrahydropterin + H(+) = 7-carboxy-7-carbaguanine + NH4(+) [RHEA:27974]
